Carbohydrate metabolism > nucleotide sugar biosynthesis > UDP-D-glucuronic acid biosynthesis > myo-inositol oxidation pathway (MIOP) > multifunctional UDP-monosaccharide pyrophosphorylase
Malus domestica, MapMan bin assignment (PLAZA 5.0)

Identifier: 3.13.3.2.3
Parent bin: Carbohydrate metabolism > nucleotide sugar biosynthesis > UDP-D-glucuronic acid biosynthesis > myo-inositol oxidation pathway (MIOP)

Genes assigned to this bin (1):
- MD15G1133100
